A KEGG organism pathway
Organism: Pseudomonas bijieensis (Prokaryotes > Bacteria > other Gammaproteobacteria > Pseudomonas)
Projected from a reference pathway through KEGG orthologs, so not all of it need apply to this organism.

## Reaction sequence 1
1. Oxaloacetate => Phosphoenolpyruvate. ATP + Oxaloacetate <=> ADP + Phosphoenolpyruvate + CO2 (R00341, EC 4.1.1.49). Catalysed by phosphoenolpyruvate carboxykinase (ATP): GN234_16715.
2. Phosphoenolpyruvate <=> 2-Phospho-D-glycerate. 2-Phospho-D-glycerate <=> Phosphoenolpyruvate + H2O (R00658, EC 4.2.1.11). Catalysed by enolase 1/2/3: eno (GN234_12515).
3. 2-Phospho-D-glycerate <=> 3-Phospho-D-glycerate (R01518, EC 5.4.2.12). Catalysed by 2,3-bisphosphoglycerate-independent phosphoglycerate mutase: GN234_16365.
4. 3-Phospho-D-glycerate <=> 3-Phospho-D-glyceroyl phosphate. ATP + 3-Phospho-D-glycerate <=> ADP + 3-Phospho-D-glyceroyl phosphate (R01512, EC 2.7.2.3). Catalysed by phosphoglycerate kinase: GN234_20460.
5. 3-Phospho-D-glyceroyl phosphate <=> D-Glyceraldehyde 3-phosphate. D-Glyceraldehyde 3-phosphate + Orthophosphate + NAD+ <=> 3-Phospho-D-glyceroyl phosphate + NADH + H+ (R01061, EC 1.2.1.12). Catalysed by glyceraldehyde 3-phosphate dehydrogenase (phosphorylating): GN234_08740, gap (GN234_11860).
6. D-Glyceraldehyde 3-phosphate <=> Glycerone phosphate (R01015, EC 5.3.1.1). Catalysed by triosephosphate isomerase (TIM): GN234_14020.
7. Glycerone phosphate + D-Glyceraldehyde 3-phosphate <=> D-Fructose 1,6-bisphosphate. D-Fructose 1,6-bisphosphate <=> Glycerone phosphate + D-Glyceraldehyde 3-phosphate (R01068, EC 4.1.2.13). Catalysed by fructose-bisphosphate aldolase, class II: fba (GN234_20475).
8. D-Fructose 1,6-bisphosphate => D-Fructose 6-phosphate. D-Fructose 1,6-bisphosphate + H2O <=> D-Fructose 6-phosphate + Orthophosphate (R00762, EC 3.1.3.11). Catalysed by fructose-1,6-bisphosphatase I: GN234_16275.

## Reaction sequence 2
1. Pyruvate + Thiamin diphosphate => 2-(alpha-Hydroxyethyl)thiamine diphosphate. Pyruvate + Thiamin diphosphate <=> 2-(alpha-Hydroxyethyl)thiamine diphosphate + CO2 (R00014, EC 1.2.4.1). Catalysed by pyruvate dehydrogenase E1 component: mdeB (GN234_14290), aceE (GN234_15635).
2. 2-(alpha-Hydroxyethyl)thiamine diphosphate + Enzyme N6-(lipoyl)lysine <=> [Dihydrolipoyllysine-residue acetyltransferase] S-acetyldihydrolipoyllysine + Thiamin diphosphate (R03270, EC 1.2.4.1). Catalysed by pyruvate dehydrogenase E1 component: mdeB, aceE.
3. [Dihydrolipoyllysine-residue acetyltransferase] S-acetyldihydrolipoyllysine <=> Acetyl-CoA + Enzyme N6-(dihydrolipoyl)lysine. Acetyl-CoA + Enzyme N6-(dihydrolipoyl)lysine <=> CoA + [Dihydrolipoyllysine-residue acetyltransferase] S-acetyldihydrolipoyllysine (R02569, EC 2.3.1.12). Catalysed by pyruvate dehydrogenase E2 component (dihydrolipoyllysine-residue acetyltransferase): GN234_05145, GN234_14285, aceF (GN234_15640).
* Alternative to steps 1-3: Pyruvate => Acetyl-CoA. Pyruvate + CoA + NAD+ <=> Acetyl-CoA + CO2 + NADH + H+ (R00209, EC 1.2.1.104). Catalysed by pyruvate dehydrogenase E1 component: mdeB, aceE; dihydrolipoyl dehydrogenase: lpdA (GN234_18580), lpdA (GN234_26390); pyruvate dehydrogenase E2 component (dihydrolipoyllysine-residue acetyltransferase): GN234_05145, GN234_14285, aceF.
4. Enzyme N6-(dihydrolipoyl)lysine <=> Enzyme N6-(lipoyl)lysine. Enzyme N6-(dihydrolipoyl)lysine + NAD+ <=> Enzyme N6-(lipoyl)lysine + NADH + H+ (R07618, EC 1.8.1.4). Catalysed by dihydrolipoyl dehydrogenase: lpdA.

## Reaction sequence 3 (genes listed for only part of it)
1. alpha-D-Glucose => alpha-D-Glucose 6-phosphate. Reaction R01786 or R02189 or R09085. No gene is listed for this step.
2. alpha-D-Glucose 6-phosphate <=> D-Fructose 6-phosphate (R13199, EC 5.3.1.9). Catalysed by glucose-6-phosphate isomerase: pgi (GN234_22825).
3. D-Fructose 6-phosphate => D-Fructose 1,6-bisphosphate. Reaction R00756 or R05805. No gene is listed for this step.
4. D-Fructose 1,6-bisphosphate <=> Glycerone phosphate + D-Glyceraldehyde 3-phosphate. Reaction R01068 (fba), as in step 7 of reaction sequence 1.
5. Glycerone phosphate <=> D-Glyceraldehyde 3-phosphate. Reaction R01015 (GN234_14020), as in step 6 of reaction sequence 1.
6. D-Glyceraldehyde 3-phosphate <=> 3-Phospho-D-glyceroyl phosphate. Reaction R01061 (GN234_08740, gap), as in step 5 of reaction sequence 1.
7. 3-Phospho-D-glyceroyl phosphate <=> 3-Phospho-D-glycerate. Reaction R01512 (GN234_20460), as in step 4 of reaction sequence 1.
8. 3-Phospho-D-glycerate <=> 2-Phospho-D-glycerate. Reaction R01518 (GN234_16365), as in step 3 of reaction sequence 1.
9. 2-Phospho-D-glycerate <=> Phosphoenolpyruvate. Reaction R00658 (eno), as in step 2 of reaction sequence 1.
10. Phosphoenolpyruvate => Pyruvate. ATP + Pyruvate <=> ADP + Phosphoenolpyruvate (R00200, EC 2.7.1.40). Catalysed by pyruvate kinase: pyk (GN234_24565), pyk (GN234_26280).

## Further reactions
* alpha-D-Glucose <=> beta-D-Glucose (R01602, EC 5.1.3.3). Catalysed by aldose 1-epimerase: GN234_07715.
* alpha-D-Glucose 6-phosphate <=> beta-D-Glucose 6-phosphate (R02739, EC 5.1.3.15, 5.3.1.9). Catalysed by glucose-6-phosphate 1-epimerase: GN234_17625; glucose-6-phosphate isomerase: pgi.
* alpha-D-Glucose 6-phosphate <=> beta-D-Fructose 6-phosphate (R02740, EC 5.3.1.9). Catalysed by glucose-6-phosphate isomerase: pgi.
* D-Glyceraldehyde 3-phosphate => 3-Phospho-D-glycerate. D-Glyceraldehyde 3-phosphate + NADP+ + H2O <=> 3-Phospho-D-glycerate + NADPH + H+ (R01058, EC 1.2.1.9). Catalysed by glyceraldehyde-3-phosphate dehydrogenase (NADP+): GN234_02365.
* Pyruvate <=> Phosphoenolpyruvate. ATP + Pyruvate + H2O <=> AMP + Phosphoenolpyruvate + Orthophosphate (R00199, EC 2.7.9.2). Catalysed by pyruvate, water dikinase: ppsA (GN234_09315).
* Acetate => Acetyl-CoA. ATP + Acetate + CoA <=> AMP + Diphosphate + Acetyl-CoA (R00235, EC 6.2.1.1). Catalysed by acetyl-CoA synthetase: GN234_02710, acs (GN234_22820), acs (GN234_25340).
* Acetaldehyde <=> Acetate. Acetaldehyde + NAD+ + H2O <=> Acetate + NADH + H+ (R00710, EC 1.2.1.3). Catalysed by aldehyde dehydrogenase (NAD+): GN234_06735, GN234_28665, GN234_29385.
* Acetaldehyde <=> Acetate. Acetaldehyde + NADP+ + H2O <=> Acetate + NADPH + H+ (R00711, EC 1.2.1.-). Catalysed by aldehyde dehydrogenase: GN234_02110, GN234_21980.
* Ethanol <=> Acetaldehyde. Ethanol + NADP+ <=> Acetaldehyde + NADPH + H+ (R00746, EC 1.1.1.2). Catalysed by alcohol dehydrogenase (NADP+): GN234_08325, GN234_27015.
* Ethanol <=> Acetaldehyde. Ethanol + NAD+ <=> Acetaldehyde + NADH + H+ (R00754, EC 1.1.1.1). Catalysed by S-(hydroxymethyl)glutathione dehydrogenase / alcohol dehydrogenase: GN234_12495, GN234_28760; alcohol dehydrogenase: yiaY (GN234_11385).
* D-Glucose 1-phosphate <=> alpha-D-Glucose 6-phosphate (R00959, EC 5.4.2.2). Catalysed by phosphoglucomutase: GN234_03545; phosphomannomutase / phosphoglucomutase: GN234_19075.
* Ethanol <=> Acetaldehyde. Ethanol + 2 Ferricytochrome c <=> 2 Ferrocytochrome c + Acetaldehyde + 2 H+ (R05198, EC 1.1.2.8). Catalysed by alcohol dehydrogenase (cytochrome c): GN234_02080, GN234_02105.

This pathway is Glycolysis / Gluconeogenesis - Pseudomonas bijieensis.
KEGG pathway pbz00010
Class: Metabolism > Carbohydrate metabolism

## Modules complete in this genome
* Glycolysis, core module involving three-carbon compounds (M00002)
* Gluconeogenesis, oxaloacetate => fructose-6P (M00003)
* Pyruvate oxidation, pyruvate => acetyl-CoA (M00307)
